L-phenylalanine biosynthesis II in Ectocarpus subulatus
Subsystem of phaeogem Ectocarpus subulatus, a genome-scale metabolic model of Ectocarpus subulatus. It holds 4 reactions and 10 genes.

1. L-Arogenate hydro-lyase (decarboxylating)
   H+ + L-arogenate → CO2 + H2O + L-phenylalanine  (cytosol)
   Genes: (EsuBft1221_3) or (EsuBft787_6) or (EsuBft1958_2) or (EsuBft2069_4) or (EsuBft3166_3) or (EsuBft3166_2) or (EsuBft1958_3)

2. Chorismate pyruvatemutase
   chorismate ⇌ prephenate  (cytosol)
   Genes: (EsuBft123_16) or (EsuBft123_17)

3. L-Aspartate:2-oxoglutarate aminotransferase
   L-arogenate + oxaloacetate ⇌ prephenate + L-aspartate  (cytosol)
   Genes: EsuBft1211_3

4. L-arogenate:2-oxoglutarate aminotransferase
   L-arogenate + 2-oxoglutarate ⇌ prephenate + L-glutamate  (cytosol)
   Genes: EsuBft1211_3

Genes: EsuBft1221_3, EsuBft787_6, EsuBft1958_2, EsuBft2069_4, EsuBft3166_3, EsuBft3166_2, EsuBft1958_3, EsuBft123_16, EsuBft123_17, EsuBft1211_3